Organism: Flavihumibacter rivuli IMCC34838, genome GCF_018595685.2 (Bacteroidota); 6 of 16 orthologous groups of one pathway present.

- RpoA, DNA-directed RNA polymerase, alpha subunit/40 kD subunit (COG0202): KJS94_RS03525 (WP_214449062.1, 332 aa)
- RpoB, DNA-directed RNA polymerase, beta subunit/140 kD subunit (COG0085): KJS94_RS08030 (WP_214447733.1, 1267 aa)
- RpoC, DNA-directed RNA polymerase, beta' subunit/160 kD subunit (COG0086): KJS94_RS07930 (WP_214447752.1, 1431 aa)
- RpoD, DNA-directed RNA polymerase, sigma subunit (sigma70/sigma32) (COG0568): KJS94_RS05905 (WP_214446388.1, 285 aa), KJS94_RS09315 (WP_305856951.1, 289 aa)
- RpoE, DNA-directed RNA polymerase specialized sigma subunit, sigma24 family (COG1595): KJS94_RS00720 (WP_239804236.1, 181 aa), KJS94_RS02275 (WP_214447134.1, 194 aa), KJS94_RS03115 (WP_214449135.1, 190 aa), KJS94_RS03695 (WP_214449030.1, 188 aa), KJS94_RS03915 (WP_214446013.1, 193 aa), KJS94_RS04020 (WP_214446034.1, 193 aa), KJS94_RS04860 (WP_214446189.1, 162 aa), KJS94_RS07610 (WP_256449995.1, 189 aa), KJS94_RS12435 (WP_214448989.1, 189 aa), KJS94_RS15310 (WP_214448559.1, 196 aa), KJS94_RS15605 (WP_214448506.1, 160 aa), KJS94_RS16130 (WP_214448407.1, 161 aa), KJS94_RS16635 (WP_214448308.1, 166 aa), KJS94_RS16850 (WP_214449277.1, 192 aa), KJS94_RS16985 (WP_214449251.1, 183 aa), KJS94_RS18040 (WP_214446686.1, 192 aa), KJS94_RS18110 (WP_214446700.1, 193 aa)
- RpoN, DNA-directed RNA polymerase specialized sigma subunit, sigma54 homolog (COG1508): KJS94_RS15440 (WP_214448537.1, 494 aa)
Not found in this genome: RpoE (COG3343), RpoEps (COG5503), RpoF (COG1460), RpoZ (COG1758), FliA (COG1191), RPB5 (COG2012), RPB7 (COG1095), RPB9 (COG1594), RPB11 (COG1761), RPC10 (COG1996)

Pathway or system: RNA polymerase.
